Organism: Punica granatum
Source: MapMan bin assignment (PLAZA 5.0)

Genes assigned to this bin (4):
PGR004G2321, PGR031G0208, PGR044G2449, PGR142G1631

MapMan bin: Solute transport > primary active transport > P-type ATPase superfamily > P2 family > P2A-type calcium cation-transporting ATPase (ECA)
Identifier: 24.1.2.2.1
Parent bin: Solute transport > primary active transport > P-type ATPase superfamily > P2 family
